GMP biosynthesis in Pseudomonas taiwanensis

Class: Purine metabolism. Proteins placed by automatic annotation (unreviewed entries).

Sub-pathway: GMP from XMP (L-Gln route)
Step 1 of 1: GMP synthase (glutamine-hydrolyzing) (EC 6.3.5.2). Genes: guaA (ICN73_01230, A0A7L9GGA8)
  XMP + L-glutamine + ATP + H2O = GMP + L-glutamate + AMP + diphosphate + 2 H(+) [RHEA:11680]
